# Protein translocation > mitochondrion > outer mitochondrion membrane TOM translocation system > component Tom20

Organism: Oryza brachyantha
Source: MapMan bin assignment (PLAZA 5.0)

Genes assigned to this bin (1):
- LOC102711588 (probable mitochondrial import receptor subunit TOM20)

Identifier: 23.2.1.5
Parent bin: Protein translocation > mitochondrion > outer mitochondrion membrane TOM translocation system
